Organism: Arthrobacter wenxiniae. Proteins placed by automatic annotation (unreviewed entries).

Sub-pathway: 7,8-dihydroneopterin triphosphate from GTP
Step 1 of 1: GTP cyclohydrolase I (EC 3.5.4.16). Genes: folE (G6034_08885, A0A7Y7IHK5), folE (G6034_11440, A0A7Y7IHQ4)
  GTP + H2O = 7,8-dihydroneopterin 3'-triphosphate + formate + H(+) [RHEA:17473]

Pathway: 7,8-dihydroneopterin triphosphate biosynthesis (cofactor biosynthesis) in Arthrobacter wenxiniae.
